Glycine biosynthesis in Sporomusa termitida

Class: Amino-acid biosynthesis. Proteins placed by automatic annotation (unreviewed entries).

Sub-pathway: glycine from L-serine
Step 1 of 1: glycine hydroxymethyltransferase (EC 2.1.2.1). Genes: glyA_2 (SPTER_35440, A0A517DXR0)
  (6R)-5,10-methylene-5,6,7,8-tetrahydrofolate + glycine + H2O = (6S)-5,6,7,8-tetrahydrofolate + L-serine [RHEA:15481]
